MapMan bin: Protein translocation > nucleus > nucleocytoplasmic transport > cargo receptor activities > transport karyopherin (XPO4)
Species: Lactuca sativa
Database: MapMan bin assignment (PLAZA 5.0)
Identifier: 23.5.1.2.12
Parent bin: Protein translocation > nucleus > nucleocytoplasmic transport > cargo receptor activities

Genes assigned to this bin (1):
- Lsat_1_v5_gn_2_16061
